A KEGG organism pathway
Organism: Planctellipticum variicoloris (Prokaryotes > Bacteria > Planctomycetota > Planctellipticum)
Genes are placed on KEGG's reference pathway by orthology. The organism may not use every step.

## Genes
* recJ (SH412_004758): single-stranded-DNA-specific exonuclease RecJ [K07462; EC 3.1.-.-]
* ssb (SH412_004014): single-stranded DNA-binding protein [K03111]
* recO (SH412_005662): DNA repair protein RecO [K03584]
* recR (SH412_000903): recombination mediator RecR [K06187]
* recA (SH412_003321): recombinase RecA [K03553]
* polA (SH412_003901): DNA polymerase I [K02335; EC 2.7.7.7]
* SH412_002945: helix-hairpin-helix domain-containing protein [K03550]
* ruvB (SH412_003163): Holliday junction branch migration DNA helicase RuvB [K03551; EC 5.6.2.4]
* ruvC (SH412_002929): crossover junction endodeoxyribonuclease RuvC [K01159; EC 3.1.21.10]
* recG (SH412_001392): ATP-dependent DNA helicase RecG [K03655; EC 5.6.2.4]
* SH412_004734: putative DNA binding domain-containing protein [K03655; EC 5.6.2.4]
* SH412_005211: putative DNA binding domain-containing protein [K03655; EC 5.6.2.4]
* dnaE (SH412_002321): DNA polymerase III subunit alpha [K02337; EC 2.7.7.7]
* dnaN (SH412_001272): DNA polymerase III subunit beta [K02338; EC 2.7.7.7]
* dnaX (SH412_000905): DNA polymerase III subunit gamma/tau [K02343; EC 2.7.7.7]
* holA (SH412_000593): DNA polymerase III subunit delta [K02340; EC 2.7.7.7]
* holB (SH412_000926): DNA polymerase III subunit delta' [K02341; EC 2.7.7.7]
* priA (SH412_001031): primosomal protein N' [K04066; EC 5.6.2.4]

The pathway described above: Homologous recombination - Planctellipticum variicoloris
KEGG pathway pvar03440
Class: Genetic Information Processing > Replication and repair
